One subsystem of EMBL GEMs Knoellia subterranea KCTC 19937, a genome-scale metabolic model of Knoellia subterranea KCTC 19937: 4 reactions and 4 genes.
The model file names no subsystems; reactions are grouped by the subsystem or pathway that their identifiers have in BiGG, VMH, KEGG or MetaCyc, so a group may be only a fragment of its pathway.

1. 2-oxoglutarate synthase (rev), EC 1.2.7.3
   2-Oxoglutarate + CoA + H+ + Oxidized ferredoxin → CO2 + Succinyl-CoA + Reduced ferredoxin  (cytosol)

2. Pyruvate carboxylase, EC 6.4.1.1
   ATP + Bicarbonate + Pyruvate → ADP + H+ + Oxaloacetate + Phosphate  (cytosol)
   Genes: WP_035902093.1 or WP_035902902.1 or WP_035907483.1

3. Pyruvate dehydrogenase (dihydrolipoamide dehydrogenase) reversible, EC 1.8.1.4
   NAD+ + Dihydrolipoamide → H+ + NADH + Lipoamide  (cytosol)
   Genes: WP_035901865.1

4. Oxoglutarate dehydrogenase (lipoamide), EC 1.2.4.2
   2-Oxoglutarate + H+ + Lipoamide ⇌ CO2 + S Succinyldihydrolipoamide  (cytosol)

Genes: WP_035902093.1, WP_035902902.1, WP_035907483.1, WP_035901865.1

Subsystem: TCA cycle